Organism: Chinchilla lanigera
Source: Rat Genome Database Pathway Ontology annotations
Evidence codes: ISO sequence orthology

Genes annotated directly (50):
- Apbb1ip (amyloid beta precursor protein binding family B member 1 interacting protein): ISO PMID:18363565
- Fabp3 (fatty acid binding protein 3): ISO PMID:23719537
- Fblim1 (filamin binding LIM protein 1): ISO PMID:23860236
- Fermt1 (FERM domain containing kindlin 1): ISO PMID:23860236
- Fermt2 (FERM domain containing kindlin 2): ISO PMID:23860236
- Fermt3 (FERM domain containing kindlin 3): ISO PMID:23860236
- Flna (filamin A): ISO PMID:23719537
- Flnb (filamin B): ISO PMID:23719537
- Flnc (filamin C): ISO PMID:23719537
- Ilk (integrin linked kinase): ISO PMID:12629168; ISO PMID:16493410
- Ilkap (ILK associated serine/threonine phosphatase): ISO PMID:16493410
- Itga1 (integrin subunit alpha 1): ISO PMID:17543136
- Itga10 (integrin subunit alpha 10): ISO PMID:12297042
- Itga11 (integrin subunit alpha 11): ISO PMID:12297042
- Itga2 (integrin subunit alpha 2): ISO PMID:12941079; ISO PMID:17543136
- Itga2b (integrin subunit alpha 2b): ISO PMID:17543136
- Itga3 (integrin subunit alpha 3): ISO PMID:12297042
- Itga4 (integrin subunit alpha 4): ISO PMID:11782963; ISO PMID:17543136
- Itga5 (integrin subunit alpha 5): ISO PMID:12821041; ISO PMID:17543136
- Itga6 (integrin subunit alpha 6): ISO PMID:12297042
- Itga7 (integrin subunit alpha 7): ISO PMID:1315319; ISO PMID:17543136
- Itga8 (integrin subunit alpha 8): ISO PMID:17543136; ISO PMID:9054500
- Itga9 (integrin subunit alpha 9): ISO PMID:12297042
- Itgad (integrin subunit alpha D): ISO PMID:12297042
- Itgae (integrin subunit alpha E): ISO PMID:17543136; ISO PMID:9394838
- Itgal (integrin subunit alpha L): ISO PMID:17543136
- Itgam (integrin subunit alpha M): ISO PMID:17543136; ISO PMID:34630381
- Itgav (integrin subunit alpha V): ISO PMID:12297042; ISO PMID:12639933
- Itgax (integrin subunit alpha X): ISO PMID:17543136
- Itgb1 (integrin subunit beta 1): ISO PMID:12639933; ISO PMID:17543136
- Itgb1bp1 (integrin subunit beta 1 binding protein 1): ISO PMID:23719537; ISO PMID:23860236
- Itgb2 (integrin subunit beta 2): ISO PMID:12297042
- Itgb3 (integrin subunit beta 3): ISO PMID:12639933; ISO PMID:17543136
- Itgb4 (integrin subunit beta 4): ISO PMID:17543136; ISO PMID:8026337
- Itgb5 (integrin subunit beta 5): ISO PMID:17543136
- Itgb6 (integrin subunit beta 6): ISO PMID:17543136
- Itgb7 (integrin subunit beta 7): ISO PMID:17543136; ISO PMID:9233649
- Itgb8 (integrin subunit beta 8): ISO PMID:12297042
- Krit1 (KRIT1 ankyrin repeat containing): ISO PMID:23719537
- Lims1 (LIM zinc finger domain containing 1): ISO PMID:16493410
- Lims2 (LIM zinc finger domain containing 2): ISO PMID:16493410
- Nck2 (NCK adaptor protein 2): ISO PMID:16493410
- Parva (parvin alpha): ISO PMID:16493410
- Parvb (parvin beta): ISO PMID:16493410
- Parvg (parvin gamma): ISO PMID:16493410
- Ptk2 (protein tyrosine kinase 2): ISO PMID:15108811
- Pxn (paxillin): ISO PMID:16493410
- Sharpin (SHANK associated RH domain interactor): ISO PMID:23719537; ISO PMID:23860236
- Tln1 (talin 1): ISO PMID:18363565
- Tln2 (talin 2): ISO PMID:23860236

Pathway: integrin mediated signaling pathway
Integrins signal bi-directionally across the plasma membrane and provide an example of mechanotransduction. Inside-out signaling modulates their interaction with ligands to regulate cell adhesion and ECM organization. Ligand binding initiates and shapes many signaling events and links to the cytoskeleton. Via protein clustering and ECM organization integrins synergize with and/or modulate various growth factor pathways. Integrin signaling regulates multiple processes including gene expression, cell proliferation, differentiation and survival.
Identifier: PW:0000286
Parent terms: is a cell adhesion signaling pathway; is a mechanotransduction pathway
Child terms with annotated genes: altered integrin mediated signaling pathway (6)
